One subsystem of EMBL GEMs Prosthecomicrobium hirschii 16, a genome-scale metabolic model of Prosthecomicrobium hirschii 16: 6 reactions and 4 genes.
The model file names no subsystems; reactions are grouped by the subsystem or pathway that their identifiers have in BiGG, VMH, KEGG or MetaCyc, so a group may be only a fragment of its pathway.

reaction | equation | compartment | EC | gene rule | PMID
Citramalate synthase | Acetyl-CoA + H2O + Pyruvate → CoA + H+ + Citramalate | cytosol | - | WP_054361229.1 | -
Citramalate dehydratase | Citramalate ⇌ H2O + Citraconate | cytosol | - | - | -
3-methylmalate hydratase | H2O + Citraconate ⇌ D-erythro-3-Methylmalate | cytosol | 4.2.1.35 | - | -
3-methylmalate dehydrogenase | NAD+ + D-erythro-3-Methylmalate → H+ + NADH + 2-methyl-3-oxosuccinate | cytosol | 1.1.1 | WP_054358717.1 | -
2-methyl-3-oxosuccinate decarboxylation | H+ + 2-methyl-3-oxosuccinate → 2-Oxobutanoate + CO2 | cytosol | 4.1.1.3 | none (spontaneous) | -
Ornithine transacetylase | N2-Acetyl-L-ornithine + L-Glutamate ⇌ N-Acetyl-L-glutamate + Ornithine | cytosol | 2.3.1.35 | WP_054359739.1 or WP_054360189.1 | -

Subsystem: Amino Acid Metabolism